# Serotonergic synapse - Cervus canadensis (wapiti)
KEGG pathway ccad04726
Organism: Cervus canadensis (wapiti) (Eukaryotes > Animals > Mammals > Artiodactyla)
The steps and any description are KEGG's general ones. This genome's genes are matched to them by orthology.
Class: Organismal Systems > Nervous system

## Interactions and regulation (reference wiring, genes placed by orthology)
* Calcium cation activates TRPC1.
* Serotonin activates HTR2B/HTR2C/HTR2A.
* HTR2B/HTR2C/HTR2A activates GNAQ.
* GNAQ activates PLCB3 group (PLCB3, PLCB2, PLCB1, PLCB4).
* PLCB3 group activates D-myo-Inositol 1,4,5-trisphosphate.
* D-myo-Inositol 1,4,5-trisphosphate activates ITPR1/ITPR2/ITPR3.
* Serotonin activates HTR3B/122444867 [HTR3], HTR4/HTR6/HTR7, HTR1E group (HTR1E, HTR1B, HTR1D, HTR1F, HTR1A) and HTR5A/122453991 [HTR5].
* HTR2B/HTR2C/HTR2A activates CACNA1C group (CACNA1C, CACNA1D, CACNA1F, CACNA1S).
* GNAQ activates PLA2G4B group (PLA2G4B, PLA2G4E, PLA2G4D, PLA2G4F, PLA2G4A).
* HTR5A/122453991 [HTR5] activates GNAI2 group (GNAI2, GNAI3, GNAI1, GNAO1, GNB1, GNB2, GNB3, GNB4, GNB5, GNG2, GNG3, GNG4, GNG5, GNG7, GNG8, GNG10, GNG11, GNG13, GNGT2, 122452408 [GNG5], 122453895 [GNG5]).
* GNAI2 group activates PLCB3 group and KCNJ3 group (KCNJ3, KCNJ6, KCNJ9, KCNJ5).
* GNAI2 group inhibits CACNA1A/CACNA1B and ADCY5.
* HTR1E group activates GNAI2 group.
* HTR4/HTR6/HTR7 activates 122448612 [GNAS]/122448614 [GNAS]/122454307 [GNAS].
* 122448612 [GNAS]/122448614 [GNAS]/122454307 [GNAS] activates ADCY5.
* Diacylglycerol activates PRKCA/PRKCB/PRKCG.
* Calcium cation activates PRKCA/PRKCB/PRKCG.
* PTGS1/PTGS2 indirectly inhibits ADCY5.
* PRKCA/PRKCB/PRKCG inhibits CASP3.
* Calcium cation indirectly activates HRAS group (HRAS, KRAS, NRAS, 122446047 [KRAS]) and DUSP1.
* DUSP1 inhibits MAPK3/MAPK1/122447261 [ERK] by dephosphorylation.
* MAPK3/MAPK1/122447261 [ERK] activates PRKCA/PRKCB/PRKCG.
* HRAS group activates ARAF/BRAF/RAF1.
* ARAF/BRAF/RAF1 activates MAP2K1.
* MAP2K1 activates MAPK3/MAPK1/122447261 [ERK] by phosphorylation.
* RAPGEF3 activates 3',5'-Cyclic AMP.
* 3',5'-Cyclic AMP activates PRKACB/PRKACA.

## Genes
* MAOA (122434832): amine oxidase [flavin-containing] A [K00274; EC 1.4.3.4]
* MAOB (122435330): amine oxidase [flavin-containing] B isoform X1 [K00274; EC 1.4.3.4]
* 122446320: polyunsaturated fatty acid (12S)/(13S)-lipoxygenase [K00458; EC 1.13.11.31]
* ALOX12 (122446338): polyunsaturated fatty acid lipoxygenase ALOX12 isoform X1 [K00458; EC 1.13.11.31]
* 122446330: polyunsaturated fatty acid lipoxygenase ALOX15 [K00460; EC 1.13.11.33]
* ALOX5 (122446293): polyunsaturated fatty acid 5-lipoxygenase [K00461; EC 1.13.11.34]
* TPH2 (122427666): tryptophan 5-hydroxylase 2 isoform X1 [K00502; EC 1.14.16.4]
* TPH1 (122450434): tryptophan 5-hydroxylase 1 [K00502; EC 1.14.16.4]
* PTGS1 (122442118): prostaglandin G/H synthase 1 [K00509; EC 1.14.99.1]
* DDC (122438050): aromatic-L-amino-acid decarboxylase isoform X1 [K01593; EC 4.1.1.28, 4.1.1.105]
* CASP3 (122432443): caspase-3 isoform X1 [K02187; EC 3.4.22.56]
* PRKCA (122424748): protein kinase C alpha type isoform X1 [K02677; EC 2.7.11.13]
* HRAS (122430591): GTPase HRas isoform X1 [K02833]
* HTR1E (122422731): 5-hydroxytryptamine receptor 1 [K04153]
* HTR1B (122422867): 5-hydroxytryptamine receptor 1 [K04153]
* HTR1D (122426384): 5-hydroxytryptamine receptor 1 [K04153]
* HTR1F (122428845): 5-hydroxytryptamine receptor 1 [K04153]
* HTR1A (122454508): 5-hydroxytryptamine receptor 1 [K04153]
* HTR2B (122426166): 5-hydroxytryptamine receptor 2B isoform X1 [K04157]
* HTR2C (122434863): 5-hydroxytryptamine receptor 2C isoform X1 [K04157]
* HTR2A (122447526): 5-hydroxytryptamine receptor 2A [K04157]
* HTR4 (122439737): 5-hydroxytryptamine receptor 4 isoform X1 [K04160]
* HTR5A (122438015): 5-hydroxytryptamine receptor 5A [K04161]
* 122453991: 5-hydroxytryptamine receptor 5B-like [K04161]
* HTR6 (122426036): 5-hydroxytryptamine receptor 6 [K04162]
* HTR7 (122446158): 5-hydroxytryptamine receptor 7 isoform X1 [K04163]
* CACNA1A (122440510): voltage-dependent P/Q-type calcium channel subunit alpha-1A isoform X1 [K04344]
* PRKACB (122436774): cAMP-dependent protein kinase catalytic subunit beta isoform X1 [K04345; EC 2.7.11.11]
* PRKACA (122440547): cAMP-dependent protein kinase catalytic subunit alpha [K04345; EC 2.7.11.11]
* BRAF (122438725): serine/threonine-protein kinase B-raf isoform X1 [K04365; EC 2.7.11.1]
* RAF1 (122425059): RAF proto-oncogene serine/threonine-protein kinase isoform X1 [K04366; EC 2.7.11.1]
* MAP2K1 (122443062): dual specificity mitogen-activated protein kinase kinase 1 isoform X1 [K04368; EC 2.7.12.2]
* MAPK3 (122433033): mitogen-activated protein kinase 3 [K04371; EC 2.7.11.24]
* 122447261: mitogen-activated protein kinase 1-like [K04371; EC 2.7.11.24]
* MAPK1 (122455309): mitogen-activated protein kinase 1 [K04371; EC 2.7.11.24]
* APP (122428625): amyloid-beta precursor protein isoform X1 [K04520]
* GNAO1 (122420097): guanine nucleotide-binding protein G(o) subunit alpha isoform X1 [K04534]
* GNB1 (122451650): guanine nucleotide-binding protein G(I)/G(S)/G(T) subunit beta-1 [K04536]
* GNB2 (122432849): guanine nucleotide-binding protein G(I)/G(S)/G(T) subunit beta-2 [K04537]
* GNB4 (122444905): guanine nucleotide-binding protein subunit beta-4 [K04538]
* GNB5 (122443592): guanine nucleotide-binding protein subunit beta-5 [K04539]
* GNG3 (122430600): guanine nucleotide-binding protein G(I)/G(S)/G(O) subunit gamma-3 [K04540]
* GNG4 (122446614): guanine nucleotide-binding protein G(I)/G(S)/G(O) subunit gamma-4 [K04541]
* GNG5 (122436768): guanine nucleotide-binding protein G(I)/G(S)/G(O) subunit gamma-5 [K04542]
* 122452408: guanine nucleotide-binding protein G(I)/G(S)/G(O) subunit gamma-5-like [K04542]
* 122453895: guanine nucleotide-binding protein G(I)/G(S)/G(O) subunit gamma-5-like [K04542]
* GNG7 (122440215): guanine nucleotide-binding protein G(I)/G(S)/G(O) subunit gamma-7 [K04543]
* GNG8 (122421672): guanine nucleotide-binding protein G(I)/G(S)/G(O) subunit gamma-8 isoform X1 [K04544]
* GNG10 (122431738): guanine nucleotide-binding protein G(I)/G(S)/G(O) subunit gamma-10 isoform X1 [K04545]
* GNG11 (122438100): guanine nucleotide-binding protein G(I)/G(S)/G(O) subunit gamma-11 [K04546]
* GNG13 (122432790): guanine nucleotide-binding protein G(I)/G(S)/G(O) subunit gamma-13 isoform X1 [K04547]
* GNGT2 (122443021): guanine nucleotide-binding protein G(I)/G(S)/G(O) subunit gamma-T2 [K04549]
* GNAI2 (122424468): guanine nucleotide-binding protein G(I) subunit alpha-2 [K04630]
* GNAI3 (122436579): guanine nucleotide-binding protein G(I) subunit alpha-3 [K04630]
* GNAI1 (122438257): guanine nucleotide-binding protein G(I) subunit alpha-1 [K04630]
* 122448612: guanine nucleotide-binding protein G(s) subunit alpha isoforms short isoform X1 [K04632]
* 122448614: neuroendocrine secretory protein 55 [K04632]
* 122454307: uncharacterized protein LOC122454307 [K04632]
* GNAQ (122453031): guanine nucleotide-binding protein G(q) subunit alpha [K04634]
* 122444867: 5-hydroxytryptamine receptor 3C-like [K04819]
* HTR3B (122450078): 5-hydroxytryptamine receptor 3B [K04819]
* CACNA1B (122442448): voltage-dependent N-type calcium channel subunit alpha-1B isoform X1 [K04849]
* CACNA1C (122424089): voltage-dependent L-type calcium channel subunit alpha-1C isoform X1 [K04850]
* CACNA1D (122424654): voltage-dependent L-type calcium channel subunit alpha-1D isoform X1 [K04851]
* CACNA1F (122434769): voltage-dependent L-type calcium channel subunit alpha-1F isoform X1 [K04853]
* CACNA1S (122452261): voltage-dependent L-type calcium channel subunit alpha-1S [K04857]
* KCND2 (122438575): potassium voltage-gated channel Shal-related subfamily D member 2 [K04892]
* KCNN2 (122442950): potassium intermediate/small conductance calcium-activated channel subfamily N member 2 [K04943]
* ITPR1 (122424343): inositol 1,4,5-trisphosphate receptor type 1 isoform X1 [K04958]
* ITPR2 (122423671): inositol 1,4,5-trisphosphate receptor type 2 isoform X1 [K04959]
* ITPR3 (122430147): inositol 1,4,5-trisphosphate receptor type 3 [K04960]
* TRPC1 (122445240): short transient receptor potential channel 1 isoform X1 [K04964]
* KCNJ3 (122453702): G protein-activated inward rectifier potassium channel 1 isoform X1 [K04997]
* KCNJ5 (122431339): potassium inwardly-rectifying channel subfamily J member 5 [K04999]
* KCNJ6 (122445484): G protein-activated inward rectifier potassium channel 2 [K05000]
* KCNJ9 (122430986): potassium inwardly-rectifying channel subfamily J member 9 [K05002]
* SLC6A4 (122448023): solute carrier family 6 (neurotransmitter transporter, serotonin) member 4 [K05037]
* GABRB3 (122419696): gamma-aminobutyric acid receptor subunit beta [K05181]
* GABRB1 (122422327): gamma-aminobutyric acid receptor subunit beta [K05181]
* GABRB2 (122439603): gamma-aminobutyric acid receptor subunit beta [K05181]
* PLCB3 (122430651): 1-phosphatidylinositol 4,5-bisphosphate phosphodiesterase beta-3 isoform X1 [K05858; EC 3.1.4.11]
* PLCB2 (122443383): 1-phosphatidylinositol 4,5-bisphosphate phosphodiesterase beta-2 isoform X1 [K05858; EC 3.1.4.11]
* PLCB1 (122448380): 1-phosphatidylinositol 4,5-bisphosphate phosphodiesterase beta-1 isoform X1 [K05858; EC 3.1.4.11]
* PLCB4 (122448381): 1-phosphatidylinositol 4,5-bisphosphate phosphodiesterase beta-4 isoform X1 [K05858; EC 3.1.4.11]
* 122446106: cytochrome P450 2C18-like isoform X1 [K07413; EC 1.14.14.1]
* 122446108: cytochrome P450 2C42-like [K07413; EC 1.14.14.1]
* 122446110: cytochrome P450 2C9-like [K07413; EC 1.14.14.1]
* 122446562: cytochrome P450 2C31-like isoform X1 [K07413; EC 1.14.14.1]
* 122446680: cytochrome P450 2C18-like isoform X1 [K07413; EC 1.14.14.1]
* 122446729: cytochrome P450 2C23-like [K07413; EC 1.14.14.1]
* 122446733: cytochrome P450 2C31 [K07413; EC 1.14.14.1]
* 122423707: cytochrome P450 2D14 isoform X1 [K07414; EC 1.14.14.1]
* 122436913: cytochrome P450 2J2-like isoform X1 [K07418; EC 1.14.14.1, 1.14.14.73, 1.14.14.74, 1.14.14.75]
* 122436914: cytochrome P450 2J2-like [K07418; EC 1.14.14.1, 1.14.14.73, 1.14.14.74, 1.14.14.75]
* 122436915: cytochrome P450 2J2-like [K07418; EC 1.14.14.1, 1.14.14.73, 1.14.14.74, 1.14.14.75]
* 122436916: cytochrome P450 2J2-like [K07418; EC 1.14.14.1, 1.14.14.73, 1.14.14.74, 1.14.14.75]
* 122437017: cytochrome P450 4X1 [K07428; EC 1.14.14.1]
* GNB3 (122423970): guanine nucleotide-binding protein G(I)/G(S)/G(T) subunit beta-3 isoform X1 [K07825]
* GNG2 (122443483): guanine nucleotide-binding protein G(I)/G(S)/G(O) subunit gamma-2 [K07826]
* KRAS (122423876): GTPase KRas isoform X1 [K07827]
* 122446047: GTPase KRas [K07827]
* NRAS (122435924): GTPase NRas [K07828]
* RAPGEF3 (122427721): rap guanine nucleotide exchange factor 3 isoform X1 [K08014]
* ALOX12B (122446067): arachidonate 12-lipoxygenase, 12R-type [K08021; EC 1.13.11.-]
* 122446170: polyunsaturated fatty acid lipoxygenase ALOX15B-like [K08022; EC 1.13.11.33, 1.13.11.-]
* ADCY5 (122444643): adenylate cyclase type 5 [K08045; EC 4.6.1.1]
* SLC18A1 (122432085): MFS transporter, DHA1 family, solute carrier family 18 (vesicular amine transporter), member A1/2 [K08155]
* SLC18A2 (122445885): MFS transporter, DHA1 family, solute carrier family 18 (vesicular amine transporter), member A1/2 [K08155]
* ARAF (122434589): serine/threonine-protein kinase A-Raf isoform X1 [K08845; EC 2.7.11.1]
* PTGS2 (122452326): prostaglandin G/H synthase 2 [K11987; EC 1.14.99.1]
* PLA2G4B (122443430): cytosolic phospholipase A2 beta isoform X1 [K16342; EC 3.1.1.4]
* PLA2G4E (122443435): cytosolic phospholipase A2 epsilon isoform X1 [K16342; EC 3.1.1.4]
* PLA2G4D (122444120): cytosolic phospholipase A2 delta isoform X1 [K16342; EC 3.1.1.4]
* PLA2G4F (122444121): cytosolic phospholipase A2 zeta isoform X1 [K16342; EC 3.1.1.4]
* PLA2G4A (122452049): cytosolic phospholipase A2 isoform X1 [K16342; EC 3.1.1.4]
* PRKCB (122433081): protein kinase C beta type isoform X1 [K19662; EC 2.7.11.13]
* PRKCG (122420171): protein kinase C gamma type [K19663; EC 2.7.11.13]
* DUSP1 (122454393): dual specificity protein phosphatase 1 [K21278; EC 3.1.3.16, 3.1.3.48]
